Cell cycle organisation > DNA replication > preinitiation > DNA topoisomerase (TOP2)
Calamus simplicifolius, MapMan bin assignment (PLAZA 5.0)

Identifier: 13.2.1.6
Parent bin: Cell cycle organisation > DNA replication > preinitiation

Genes assigned to this bin (1):
- CALSI_Maker00031687
